# Pentose phosphate pathway - Minicystis rosea
KEGG pathway mrm00030
Organism: Minicystis rosea (Prokaryotes > Bacteria > Myxococcota > Minicystis)
Genes are placed on KEGG's reference pathway by orthology. The organism may not use every step.
Class: Metabolism > Carbohydrate metabolism

Pentose phosphate pathway (Pentose phosphate cycle) (module M00004, complete in this genome):
1) beta-D-Glucose 6-phosphate => D-Glucono-1,5-lactone 6-phosphate. beta-D-Glucose 6-phosphate + NADP+ <=> D-Glucono-1,5-lactone 6-phosphate + NADPH + H+ (R02736, EC 1.1.1.363, 1.1.1.49). Catalysed by glucose-6-phosphate 1-dehydrogenase: A7982_05001, A7982_06877. Alternatively: beta-D-Glucose 6-phosphate + NAD+ <=> D-Glucono-1,5-lactone 6-phosphate + NADH + H+ (R10907, EC 1.1.1.363). Catalysed by glucose-6-phosphate 1-dehydrogenase: A7982_05001, A7982_06877.
2) D-Glucono-1,5-lactone 6-phosphate => 6-Phospho-D-gluconate. D-Glucono-1,5-lactone 6-phosphate + H2O <=> 6-Phospho-D-gluconate (R02035, EC 3.1.1.31). Catalysed by 6-phosphogluconolactonase: A7982_04999; 6-phosphogluconolactonase: A7982_07201.
3) 6-Phospho-D-gluconate => D-Ribulose 5-phosphate. 6-Phospho-D-gluconate + NADP+ <=> D-Ribulose 5-phosphate + CO2 + NADPH + H+ (R01528, EC 1.1.1.44). Catalysed by 6-phosphogluconate dehydrogenase: A7982_05002, A7982_03656, A7982_06876. Alternatively: 6-Phospho-D-gluconate + NAD+ <=> D-Ribulose 5-phosphate + CO2 + NADH + H+ (R10221, EC 1.1.1.343). Catalysed by 6-phosphogluconate dehydrogenase: A7982_05002, A7982_03656, A7982_06876.
4) D-Ribulose 5-phosphate <=> D-Xylulose 5-phosphate (R01529, EC 5.1.3.1). Catalysed by ribulose-phosphate 3-epimerase: A7982_09003.
5) From the product of step 3: D-Ribulose 5-phosphate <=> D-Ribose 5-phosphate. D-Ribose 5-phosphate <=> D-Ribulose 5-phosphate (R01056, EC 5.3.1.6). Catalysed by ribose 5-phosphate isomerase A: A7982_12751.
6) D-Ribose 5-phosphate + D-Xylulose 5-phosphate <=> Sedoheptulose 7-phosphate + D-Glyceraldehyde 3-phosphate. Sedoheptulose 7-phosphate + D-Glyceraldehyde 3-phosphate <=> D-Ribose 5-phosphate + D-Xylulose 5-phosphate (R01641, EC 2.2.1.1). Catalysed by transketolase: A7982_03238, A7982_03263, A7982_08416, A7982_08417.
7) Sedoheptulose 7-phosphate + D-Glyceraldehyde 3-phosphate <=> D-Erythrose 4-phosphate + D-Fructose 6-phosphate (R08575, EC 2.2.1.2). Catalysed by transaldolase: A7982_08253, A7982_11689, A7982_03017.
8) D-Erythrose 4-phosphate + D-Xylulose 5-phosphate <=> D-Fructose 6-phosphate + D-Glyceraldehyde 3-phosphate. D-Fructose 6-phosphate + D-Glyceraldehyde 3-phosphate <=> D-Erythrose 4-phosphate + D-Xylulose 5-phosphate (R01067, EC 2.2.1.1). Catalysed by transketolase: A7982_03238, A7982_03263, A7982_08416, A7982_08417.
9) D-Fructose 6-phosphate <=> alpha-D-Glucose 6-phosphate. alpha-D-Glucose 6-phosphate <=> D-Fructose 6-phosphate (R13199, EC 5.3.1.9). Catalysed by glucose-6-phosphate isomerase: A7982_00394.
10) alpha-D-Glucose 6-phosphate <=> beta-D-Glucose 6-phosphate (R02739, EC 5.3.1.9). Catalysed by glucose-6-phosphate isomerase: A7982_00394.

Further reactions:
* D-Fructose 6-phosphate => D-Fructose 1,6-bisphosphate. ATP + D-Fructose 6-phosphate <=> ADP + D-Fructose 1,6-bisphosphate (R00756, EC 2.7.1.11). Catalysed by ATP-dependent phosphofructokinase / diphosphate-dependent phosphofructokinase: A7982_09421, A7982_07630, A7982_07119.
* D-Fructose 1,6-bisphosphate <=> D-Glyceraldehyde 3-phosphate. D-Fructose 1,6-bisphosphate <=> Glycerone phosphate + D-Glyceraldehyde 3-phosphate (R01068, EC 4.1.2.13). Catalysed by fructose-bisphosphate aldolase, class I: A7982_12214; fructose-bisphosphate aldolase / 2-amino-3,7-dideoxy-D-threo-hept-6-ulosonate synthase: A7982_01287.
* D-Ribose 5-phosphate <=> 5-Phospho-alpha-D-ribose 1-diphosphate. ATP + D-Ribose 5-phosphate <=> AMP + 5-Phospho-alpha-D-ribose 1-diphosphate (R01049, EC 2.7.6.1). Catalysed by ribose-phosphate pyrophosphokinase: A7982_07540, A7982_11385.
* D-Fructose 6-phosphate <=> D-Fructose 1,6-bisphosphate. Diphosphate + D-Fructose 6-phosphate <=> Orthophosphate + D-Fructose 1,6-bisphosphate (R00764, EC 2.7.1.90). Catalysed by ATP-dependent phosphofructokinase / diphosphate-dependent phosphofructokinase: A7982_09421, A7982_07630, A7982_07119.
* D-Fructose 1,6-bisphosphate => D-Fructose 6-phosphate. D-Fructose 1,6-bisphosphate + H2O <=> D-Fructose 6-phosphate + Orthophosphate (R00762, EC 3.1.3.11). Catalysed by fructose-1,6-bisphosphatase I: A7982_12215; fructose-1,6-bisphosphatase III: A7982_10175.
* alpha-D-Glucose 6-phosphate <=> beta-D-Fructose 6-phosphate (R02740, EC 5.3.1.9). Catalysed by glucose-6-phosphate isomerase: A7982_00394.
* D-Glycerate => 2-Phospho-D-glycerate. D-Glycerate + ATP <=> 2-Phospho-D-glycerate + ADP (R08572, EC 2.7.1.165). Catalysed by glycerate 2-kinase: A7982_04759.
* D-Glucono-1,5-lactone => D-Gluconic acid. D-Glucono-1,5-lactone + H2O <=> D-Gluconic acid (R01519, EC 3.1.1.17). Catalysed by gluconolactonase: A7982_04183.
* D-Ribose <=> D-Ribose 5-phosphate. ATP + D-Ribose <=> ADP + D-Ribose 5-phosphate (R01051, EC 2.7.1.15). Catalysed by ribokinase: A7982_04065, A7982_02740, A7982_04497.
* alpha-D-Ribose 1-phosphate <=> D-Ribose 5-phosphate (R01057, EC 5.4.2.2). Catalysed by phosphomannomutase / phosphoglucomutase: A7982_09162.
* beta-D-Glucose <=> D-Glucono-1,5-lactone. beta-D-Glucose + NAD+ <=> D-Glucono-1,5-lactone + NADH + H+ (R01520, EC 1.1.1.47). Catalysed by glucose 1-dehydrogenase: A7982_11528.
* beta-D-Glucose <=> D-Glucono-1,5-lactone. beta-D-Glucose + NADP+ <=> D-Glucono-1,5-lactone + NADPH + H+ (R01521, EC 1.1.1.47). Catalysed by glucose 1-dehydrogenase: A7982_11528.
* 2-Deoxy-D-ribose 5-phosphate <=> D-Glyceraldehyde 3-phosphate. 2-Deoxy-D-ribose 5-phosphate <=> D-Glyceraldehyde 3-phosphate + Acetaldehyde (R01066, EC 4.1.2.4). Catalysed by deoxyribose-phosphate aldolase: A7982_04317.
* Deoxyribose <=> 2-Deoxy-D-ribose 5-phosphate. 2-Deoxy-D-ribose 5-phosphate + ADP <=> Deoxyribose + ATP (R02750, EC 2.7.1.15). Catalysed by ribokinase: A7982_04065, A7982_02740, A7982_04497.

Modules complete in this genome:
* Pentose phosphate pathway (Pentose phosphate cycle) (M00004)
* PRPP biosynthesis, ribose-5P => PRPP (M00005)
* Pentose phosphate pathway, oxidative phase, glucose-6P => ribulose-5P (M00006)
* Pentose phosphate pathway, non-oxidative phase, fructose-6P => ribose-5P (M00007)
